MapMan bin: Protein homeostasis > ubiquitin-proteasome system > ubiquitin-fold protein conjugation > ubiquitin conjugation (ubiquitylation) > ubiquitin-ligase E3 activities > RING-domain E3 ligase activities > E3 ubiquitin ligase (SNIPER)
Species: Solanum lycopersicum
Database: MapMan bin assignment (PLAZA 5.0)
Identifier: 19.2.2.1.4.3.9
Parent bin: Protein homeostasis > ubiquitin-proteasome system > ubiquitin-fold protein conjugation > ubiquitin conjugation (ubiquitylation) > ubiquitin-ligase E3 activities > RING-domain E3 ligase activities

Genes assigned to this bin (1):
- Solyc05g007895.1
